Glycerophospholipid metabolism in Microbacterium ginsengisoli

Class: Membrane lipid metabolism. Proteins placed by automatic annotation (unreviewed entries).

Member: glycerol-3-phosphate dehydrogenase [NAD(P)(+)] (EC 1.1.1.94); glycerol-3-phosphate dehydrogenase (NAD(+)) (EC 1.1.1.8). Genes: gpsA (RR49_02568, A0A0F0LV78)
  sn-glycerol 3-phosphate + NAD(+) = dihydroxyacetone phosphate + NADH + H(+) [RHEA:11092]
  sn-glycerol 3-phosphate + NADP(+) = dihydroxyacetone phosphate + NADPH + H(+) [RHEA:11096]
